Organism: Phaetusa simplex. Proteins placed by automatic annotation (unreviewed entries).

Sub-pathway: protein N(6)-(lipoyl)lysine from lipoate
Step 2 of 2: lipoyl amidotransferase (EC 2.3.1.200). Genes: Lipt1 (PHASIM_R04179, A0A7L4BFL0)
  N(6)-[(R)-lipoyl]-L-lysyl-[glycine-cleavage complex H protein] + L-lysyl-[lipoyl-carrier protein] = L-lysyl-[glycine-cleavage complex H protein] + N(6)-[(R)-lipoyl]-L-lysyl-[lipoyl-carrier protein] [RHEA:16413]
  (R)-lipoyl-5'-AMP + L-lysyl-[lipoyl-carrier protein] = N(6)-[(R)-lipoyl]-L-lysyl-[lipoyl-carrier protein] + AMP + 2 H(+) [RHEA:20473]

Pathway: protein lipoylation via exogenous pathway (protein modification) in Phaetusa simplex.
